Organism: Methanobrevibacter ruminantium M1, genome GCF_000024185.1 (Euryarchaeota); 1 of 14 orthologous groups of one pathway present.

- ArnR, Transcriptional regulator of archaellar expression ArnR (COG4742): MRU_RS03300 (WP_012955451.1, 270 aa), MRU_RS03305 (WP_012955452.1, 272 aa), MRU_RS07225 (WP_012956245.1, 274 aa), MRU_RS07230 (WP_012956246.1, 286 aa), MRU_RS07770 (WP_012956355.1, 90 aa), MRU_RS11215 (WP_012956165.1, 182 aa)
Not found in this genome: ArlA (COG1681), ArlJ (COG1955), ArlH (COG2874), ArlD (COG3351), ArlC (COG3352), ArlF (COG3353), ArlG (COG3354), AbfR1 (COG3355), ArlK (COG6082), ArlX (COG6090), CheF (COG2469), EarA (COG3373), TbsP (COG6084)

Pathway or system: Archaella.
